Glycolysis in Candidatus Xianfuyuplasma coldseepsis

Class: Carbohydrate degradation. Proteins placed by automatic annotation (unreviewed entries).

Sub-pathway: D-glyceraldehyde 3-phosphate and glycerone phosphate from D-glucose
Step 2 of 4: glucose-6-phosphate isomerase (EC 5.3.1.9). Genes: pgi (G4Z02_03755, A0A7L7KQA9)
  alpha-D-glucose 6-phosphate = beta-D-fructose 6-phosphate [RHEA:11816]
Step 3 of 4: diphosphate--fructose-6-phosphate 1-phosphotransferase (EC 2.7.1.90). Genes: pfp (G4Z02_02070, A0A7L7KRK7)
  beta-D-fructose 6-phosphate + diphosphate = beta-D-fructose 1,6-bisphosphate + phosphate + H(+) [RHEA:13613]
Step 3 of 4: 6-phosphofructokinase (EC 2.7.1.11). Genes: pfkA (G4Z02_02990, A0A7L7KPP0), pfkA (G4Z02_07105, A0A7L7KUR9)
  beta-D-fructose 6-phosphate + ATP = beta-D-fructose 1,6-bisphosphate + ADP + H(+) [RHEA:16109]

Sub-pathway: D-glyceraldehyde 3-phosphate from glycerone phosphate
Step 1 of 1: triose-phosphate isomerase (EC 5.3.1.1). Genes: tpiA (G4Z02_01210, A0A7L7KPE0)
  D-glyceraldehyde 3-phosphate = dihydroxyacetone phosphate [RHEA:18585]

Sub-pathway: pyruvate from D-glyceraldehyde 3-phosphate
Step 2 of 5: phosphoglycerate kinase (EC 2.7.2.3). Genes: pgk (G4Z02_01220, A0A7L7KP22)
  (2R)-3-phosphoglycerate + ATP = (2R)-3-phospho-glyceroyl phosphate + ADP [RHEA:14801]
Step 3 of 5: phosphoglycerate mutase (2,3-diphosphoglycerate-dependent) (EC 5.4.2.11); phosphoglycerate mutase (2,3-diphosphoglycerate-independent) (EC 5.4.2.12). Genes: gpmI (G4Z02_00470, A0A7L7KQP9)
  (2R)-2-phosphoglycerate = (2R)-3-phosphoglycerate [RHEA:15901]
Step 4 of 5: phosphopyruvate hydratase (EC 4.2.1.11). Genes: eno (G4Z02_00465, A0A7L7KNM5)
  (2R)-2-phosphoglycerate = phosphoenolpyruvate + H2O [RHEA:10164]
Step 5 of 5: pyruvate kinase (EC 2.7.1.40). Genes: pyk (G4Z02_02985, A0A7L7KPP5)
  pyruvate + ATP = phosphoenolpyruvate + ADP + H(+) [RHEA:18157]
